Organism: Cucumis sativus L.
Source: MapMan bin assignment (PLAZA 5.0)

Genes assigned to this bin (1):
- CsaV3_4G000800

MapMan bin: Protein biosynthesis > ribosome biogenesis > large ribosomal subunit (LSU) > LSU processome > pre-60S ribosomal subunit nuclear assembly > assembly factor (SSF1)
Identifier: 17.1.2.2.1.1
Parent bin: Protein biosynthesis > ribosome biogenesis > large ribosomal subunit (LSU) > LSU processome > pre-60S ribosomal subunit nuclear assembly
